Organism: Loa loa. Proteins placed by automatic annotation (unreviewed entries).

Member: cytochrome-c oxidase (EC 7.1.1.9). Genes: COX1 (G8CRC3), COI (Q70TD9)
  4 Fe(II)-[cytochrome c] + O2 + 8 H(+)(in) = 4 Fe(III)-[cytochrome c] + 2 H2O + 4 H(+)(out) [RHEA:11436]
Other members. Genes: A0A1I7VYN4, LOAG_05533 (A0A1I7W028)

Pathway: oxidative phosphorylation (energy metabolism) in Loa loa.
